EMBL GEMs Hymenobacter coccineus CCM 8649: Galactose metabolism
Organism: Hymenobacter coccineus CCM 8649
6 reactions and 4 genes.
The model file names no subsystems; reactions are grouped by the subsystem or pathway that their identifiers have in BiGG, VMH, KEGG or MetaCyc, so a group may be only a fragment of its pathway.

reaction | equation | compartment | EC | gene rule | PMID
6-phospho-beta-galactosidase | H2O + Lactose-6-phosphate → D-Glucose + D-Galactose 6-phosphate | cytosol | - | WP_070744607.1 | -
Galactose-6-phosphate isomerase | D-Galactose 6-phosphate ⇌ D-Tagatose 6-phosphate | cytosol | - | - | -
Galactose 1 phosphate uridylyltransferase | Alpha-D-Galactose 1-phosphate + H+ + UTP ⇌ Diphosphate + UDPgalactose | cytosol | 2.7.7.64 | WP_070747603.1 | -
Raffinose galactohydrolase | H2O + Raffinose → D-Galactose + Sucrose | cytosol | 3.2.1.22 | WP_070744963.1 | -
Beta-glucuronidase (tryptophanyl) | H2O + Tryptophanyl-beta-D-glucuronide → D-Glucuronate + H+ + L-Tryptophan | cytosol | - | WP_083325883.1 | -
Glucuronosyltransferase (tryptophanyl) | L-Tryptophan + UDP-D-glucuronate ⇌ UDP + Tryptophanyl-beta-D-glucuronide | cytosol | - | - | -